Peptidoglycan biosynthesis in Companilactobacillus nodensis DSM 19682 = JCM 14932 = NBRC 107160

Class: Cell wall biogenesis. Proteins placed by automatic annotation (unreviewed entries).

Member: D-alanine--D-alanine ligase (EC 6.3.2.4). Genes: ddl (FD03_GL000957, A0A0R1KNE6)
  2 D-alanine + ATP = D-alanyl-D-alanine + ADP + phosphate + H(+) [RHEA:11224]
Member: UDP-N-acetylmuramate dehydrogenase (EC 1.3.1.98). Genes: murB (FD03_GL002216, A0A0R1K9G9)
  UDP-N-acetyl-alpha-D-muramate + NADP(+) = UDP-N-acetyl-3-O-(1-carboxyvinyl)-alpha-D-glucosamine + NADPH + H(+) [RHEA:12248]
Member: glutamate racemase (EC 5.1.1.3). Genes: murI (FD03_GL000555, A0A0R1K895)
  L-glutamate = D-glutamate [RHEA:12813]
Member: UDP-N-acetylmuramoyl-L-alanine--D-glutamate ligase (EC 6.3.2.9). Genes: murD (FD03_GL002135, A0A0R1KGP4)
  UDP-N-acetyl-alpha-D-muramoyl-L-alanine + D-glutamate + ATP = UDP-N-acetyl-alpha-D-muramoyl-L-alanyl-D-glutamate + ADP + phosphate + H(+) [RHEA:16429]
Member: UDP-N-acetylglucosamine 1-carboxyvinyltransferase (EC 2.5.1.7). Genes: murA (FD03_GL002166, A0A0R1KAP3), murA (FD03_GL000342, A0A0R1KI07)
  phosphoenolpyruvate + UDP-N-acetyl-alpha-D-glucosamine = UDP-N-acetyl-3-O-(1-carboxyvinyl)-alpha-D-glucosamine + phosphate [RHEA:18681]
Member: phospho-N-acetylmuramoyl-pentapeptide-transferase (EC 2.7.8.13). Genes: mraY (FD03_GL002136, A0A0R1KIA3)
  UDP-N-acetyl-alpha-D-muramoyl-L-alanyl-gamma-D-glutamyl-L-lysyl-D-alanyl-D-alanine + di-trans,octa-cis-undecaprenyl phosphate = Mur2Ac(oyl-L-Ala-gamma-D-Glu-L-Lys-D-Ala-D-Ala)-di-trans,octa-cis-undecaprenyl diphosphate + UMP [RHEA:21920]
Member: undecaprenyldiphospho-muramoylpentapeptide beta-N-acetylglucosaminyltransferase (EC 2.4.1.227). Genes: murG (FD03_GL002134, A0A0R1KKS2)
  Mur2Ac(oyl-L-Ala-gamma-D-Glu-L-Lys-D-Ala-D-Ala)-di-trans,octa-cis-undecaprenyl diphosphate + UDP-N-acetyl-alpha-D-glucosamine = beta-D-GlcNAc-(1->4)-Mur2Ac(oyl-L-Ala-gamma-D-Glu-L-Lys-D-Ala-D-Ala)-di-trans,octa-cis-undecaprenyl diphosphate + UDP + H(+) [RHEA:23192]
Member: UDP-N-acetylmuramate--L-alanine ligase (EC 6.3.2.8). Genes: murC (FD03_GL000094, A0A0R1K8D8)
  UDP-N-acetyl-alpha-D-muramate + L-alanine + ATP = UDP-N-acetyl-alpha-D-muramoyl-L-alanine + ADP + phosphate + H(+) [RHEA:23372]
Member: UDP-N-acetylmuramoyl-tripeptide--D-alanyl-D-alanine ligase (EC 6.3.2.10). Genes: murF (FD03_GL000346, A0A0R1K7M7)
  D-alanyl-D-alanine + UDP-N-acetyl-alpha-D-muramoyl-L-alanyl-gamma-D-glutamyl-meso-2,6-diaminopimelate + ATP = UDP-N-acetyl-alpha-D-muramoyl-L-alanyl-gamma-D-glutamyl-meso-2,6-diaminopimeloyl-D-alanyl-D-alanine + ADP + phosphate + H(+) [RHEA:28374]
  UDP-N-acetyl-alpha-D-muramoyl-L-alanyl-gamma-D-glutamyl-L-lysine + D-alanyl-D-alanine + ATP = UDP-N-acetyl-alpha-D-muramoyl-L-alanyl-gamma-D-glutamyl-L-lysyl-D-alanyl-D-alanine + ADP + phosphate + H(+) [RHEA:16085]
Member: lipid II isoglutaminyl synthase (glutamine-hydrolyzing) (EC 6.3.5.13); glutaminase (EC 3.5.1.2). Genes: gatD (FD03_GL001148, A0A0R1KIZ2)
  beta-D-GlcNAc-(1->4)-Mur2Ac(oyl-L-Ala-gamma-D-Glu-L-Lys-D-Ala-D-Ala)-di-trans,octa-cis-undecaprenyl diphosphate + L-glutamine + ATP + H2O = beta-D-GlcNAc-(1->4)-Mur2Ac(oyl-L-Ala-D-isoglutaminyl-L-Lys-D-Ala-D-Ala)-di-trans,octa-cis-undecaprenyl diphosphate + L-glutamate + ADP + phosphate + H(+) [RHEA:57928]
  L-glutamine + H2O = L-glutamate + NH4(+) [RHEA:15889]
Member: lipid II isoglutaminyl synthase (glutamine-hydrolyzing) (EC 6.3.5.13). Genes: murT (FD03_GL002180, A0A0R1KAQ2)
  beta-D-GlcNAc-(1->4)-Mur2Ac(oyl-L-Ala-gamma-D-Glu-L-Lys-D-Ala-D-Ala)-di-trans,octa-cis-undecaprenyl diphosphate + L-glutamine + ATP + H2O = beta-D-GlcNAc-(1->4)-Mur2Ac(oyl-L-Ala-D-isoglutaminyl-L-Lys-D-Ala-D-Ala)-di-trans,octa-cis-undecaprenyl diphosphate + L-glutamate + ADP + phosphate + H(+) [RHEA:57928]
  beta-D-GlcNAc-(1->4)-Mur2Ac(oyl-L-Ala-gamma-D-O-P-Glu-L-Lys-D-Ala-D-Ala)-di-trans,octa-cis-undecaprenyl diphosphate + NH4(+) = beta-D-GlcNAc-(1->4)-Mur2Ac(oyl-L-Ala-D-isoglutaminyl-L-Lys-D-Ala-D-Ala)-di-trans,octa-cis-undecaprenyl diphosphate + phosphate + H(+) [RHEA:57932]
  beta-D-GlcNAc-(1->4)-Mur2Ac(oyl-L-Ala-gamma-D-Glu-L-Lys-D-Ala-D-Ala)-di-trans,octa-cis-undecaprenyl diphosphate + ATP = beta-D-GlcNAc-(1->4)-Mur2Ac(oyl-L-Ala-gamma-D-O-P-Glu-L-Lys-D-Ala-D-Ala)-di-trans,octa-cis-undecaprenyl diphosphate + ADP [RHEA:59488]
Other members. Genes: FD03_GL002465 (A0A0R1K5J8), murE (FD03_GL001131, A0A0R1KIY0)
